Organism: Brassica napus
Source: MapMan bin assignment (PLAZA 5.0)

Genes assigned to this bin (2):
- C01p12540
- A01p10600

MapMan bin: Cell cycle organisation > mitosis and meiosis > meiotic recombination > DNA strand exchange > RPA presynaptic filament assembly factor complex > component RPA3
Identifier: 13.3.5.4.4.3
Parent bin: Cell cycle organisation > mitosis and meiosis > meiotic recombination > DNA strand exchange > RPA presynaptic filament assembly factor complex
